Organism: Pediococcus acidilactici DSM 20284. Proteins placed by automatic annotation (unreviewed entries).

Sub-pathway: D-ribose 5-phosphate from D-ribulose 5-phosphate (non-oxidative stage)
Step 1 of 1: ribose-5-phosphate isomerase (EC 5.3.1.6). Genes: rpiA (HMPREF0623_0955, E0NFM5)
  aldehydo-D-ribose 5-phosphate = D-ribulose 5-phosphate [RHEA:14657]

Sub-pathway: D-ribulose 5-phosphate from D-glucose 6-phosphate (oxidative stage)
Step 1 of 3: glucose-6-phosphate dehydrogenase (NADP(+)) (EC 1.1.1.49); glucose-6-phosphate dehydrogenase [NAD(P)(+)] (EC 1.1.1.363). Genes: zwf (HMPREF0623_0707, E0NFV2)
  D-glucose 6-phosphate + NADP(+) = 6-phospho-D-glucono-1,5-lactone + NADPH + H(+) [RHEA:15841]
Step 3 of 3: phosphogluconate dehydrogenase (NADP(+)-dependent, decarboxylating) (EC 1.1.1.44). Genes: gnd (HMPREF0623_0159, E0NEU7)
  6-phospho-D-gluconate + NADP(+) = D-ribulose 5-phosphate + CO2 + NADPH [RHEA:10116]

Pathway: pentose phosphate pathway (carbohydrate degradation) in Pediococcus acidilactici DSM 20284.
